Organism: Sphingomonas trueperi. Proteins placed by automatic annotation (unreviewed entries).

Sub-pathway: L-threonine from L-aspartate
Step 1 of 5: aspartate kinase (EC 2.7.2.4). Genes: GGR89_000578 (A0A7X6BBW0)
  L-aspartate + ATP = 4-phospho-L-aspartate + ADP [RHEA:23776]
Step 2 of 5: aspartate-semialdehyde dehydrogenase (EC 1.2.1.11). Genes: asd (GGR89_001333, A0A7X5XX81)
  L-aspartate 4-semialdehyde + phosphate + NADP(+) = 4-phospho-L-aspartate + NADPH + H(+) [RHEA:24284]
Step 4 of 5: homoserine kinase (EC 2.7.1.39). Genes: thrB (GGR89_000892, A0A7X5XWD3)
  L-homoserine + ATP = O-phospho-L-homoserine + ADP + H(+) [RHEA:13985]
Step 5 of 5: threonine synthase (EC 4.2.3.1). Genes: GGR89_000662 (A0A7X6BC78)
  O-phospho-L-homoserine + H2O = L-threonine + phosphate [RHEA:10840]

Not placed at a step:
Other members. Genes: GGR89_002296 (A0A7X6BCD0)

Pathway: L-threonine biosynthesis (amino-acid biosynthesis) in Sphingomonas trueperi.
